Phenylalanine metabolism in Parabacteroides distasonis ERR1022415
Subsystem of AGORA2 Parabacteroides distasonis ERR1022415, a genome-scale metabolic model of Parabacteroides distasonis ERR1022415, version 2.01. It holds 14 reactions and 11 genes.
Reactions are grouped by the subsystem they have in other AGORA2 strains.

1. 3-deoxy-D-arabino-heptulosonate 7-phosphate synthetase, EC 4.1.2.15
   D-Erythrose 4-phosphate + H2O + Phosphoenolpyruvate → 2-Dehydro-3-deoxy-D-arabino-heptonate 7-phosphate + phosphate  (cytoplasm)
   Genes: unknown gene and ERR1022415.contigs.RAST.CDS.2161 and unknown gene

2. 3-dehydroquinate synthase, EC 4.2.3.4
   2-Dehydro-3-deoxy-D-arabino-heptonate 7-phosphate → 3-Dehydroquinate + phosphate  (cytoplasm)
   Genes: ERR1022415.contigs.RAST.CDS.4534

3. 3-dehydroquinate dehydratase, irreversible, EC 4.2.1.10
   3-Dehydroquinate → 3-Dehydroshikimate + H2O  (cytoplasm)
   Genes: ERR1022415.contigs.RAST.CDS.2816

4. shikimate dehydrogenase, EC 1.1.1.25
   3-Dehydroshikimate + H+ + NADPH ⇌ NADP+ + Shikimate  (cytoplasm)
   Genes: ERR1022415.contigs.RAST.CDS.982

5. shikimate kinase, EC 2.7.1.71
   ATP + Shikimate → ADP + H+ + Shikimate 5-phosphate  (cytoplasm)
   Genes: ERR1022415.contigs.RAST.CDS.1484

6. 3-phosphoshikimate 1-carboxyvinyltransferase, EC 2.5.1.19
   Phosphoenolpyruvate + Shikimate 5-phosphate ⇌ 5-O-(1-Carboxyvinyl)-3-phosphoshikimate + phosphate  (cytoplasm)
   Genes: ERR1022415.contigs.RAST.CDS.2922

7. chorismate synthase, EC 4.2.3.5
   5-O-(1-Carboxyvinyl)-3-phosphoshikimate → chorismate + phosphate  (cytoplasm)
   Genes: ERR1022415.contigs.RAST.CDS.174

8. chorismate mutase, EC 5.4.99.5
   chorismate → Prephenate  (cytoplasm)

9. L-arogenate:2-oxoglutarate aminotransferase, EC 2.6.1.57
   L-Arogenate + Oxaloacetate ⇌ L-aspartate + Prephenate  (cytoplasm)
   Genes: ERR1022415.contigs.RAST.CDS.2160

10. prephenate dehydratase, EC 4.2.1.51
   H+ + Prephenate → CO2 + H2O + keto-phenylpyruvate  (cytoplasm)
   Genes: ERR1022415.contigs.RAST.CDS.2159

11. indolepyruvate ferredoxin oxidoreductase (phenylpyvurate), EC 1.2.7.8
   CoA + Oxidized ferredoxin + H+ + keto-phenylpyruvate ⇌ CO2 + Reduced ferredoxin + phenylacetyl-CoA(4-)  (cytoplasm)

12. phenylacetate-CoA ligase, EC 6.2.1.30
   ATP + CoA + phenylacetate ⇌ AMP + phenylacetyl-CoA(4-) + Diphosphate  (cytoplasm)

13. Phenylalanine Transaminase, EC 2.6.1.1, 2.6.1.42, 2.6.1.5, 2.6.1.57, 2.6.1.58, 2.6.1.9
   2-Oxoglutarate + L-phenylalanine ⇌ L-glutamate + keto-phenylpyruvate  (cytoplasm)
   Genes: ERR1022415.contigs.RAST.CDS.2160 or (unknown gene and ERR1022415.contigs.RAST.CDS.1370)

14. Phenylpyruvate:Oxygen Oxidoreductase (Hydroxylating, Decarboxylating), EC 1.13.11.27
   O2 + keto-phenylpyruvate → 2-Hydroxyphenylacetate + CO2  (cytoplasm)
   Genes: ERR1022415.contigs.RAST.CDS.1560